Target: PLAAT2
Organism: Homo sapiens
Evidence: text mining, prediction, high-throughput screens or automatic expansion of pathway diagrams; not curated as such by hand
Identifier: Q9NWW9
Protein name: Phospholipase A and acyltransferase 2

Text-mined or predicted regulation:
- Transcription factors without a cited paper, each regulates transcription of PLAAT2: E2F1, EGR1, ESR1, ETS1, FOXA1, MITF, TFAP2C, TP53 [PAZAR, DoRothEA confidence D]

Intercellular roles and location: intracellular, transmembrane